One subsystem of Aeromonas_bestiarum_S6_bc6_testmultiplegenomes (TheMEMOLab/SalmonMicrobialGenomeAtlas_SMGA), a genome-scale metabolic model of Aeromonas bestiarum: 6 reactions and 9 genes.

1. Sulfate adenyltransferase, EC 2.7.7.4
   ATP + GTP + H2O + sulfate -> 5-adenylyl sulfate(2-) + GDP + phosphate + Diphosphate  (cytosol)
   Genes: Aeromonas_bestiarum_S6_bc6__testmultiplegenomes.RAST.CDS.4411 and Aeromonas_bestiarum_S6_bc6__testmultiplegenomes.RAST.CDS.4412

2. O3-Acetyl-L-serine acetate-lyase (adding hydrogen sulfide), EC 2.5.1.47
   O-Acetyl-L-serine + thiosulfate(2-) <-> Acetate + S-sulfocysteine  (cytosol)
   Genes: Aeromonas_bestiarum_S6_bc6__testmultiplegenomes.RAST.CDS.2187

3. sulfite reductase (NADPH2), EC 1.8.1.2
   3 H2O + Hydrogen sulfide + 3 NADP+ <-> 5 H+ + 3 NADPH + Sulfite  (cytosol)
   Genes: Aeromonas_bestiarum_S6_bc6__testmultiplegenomes.RAST.CDS.4594 and Aeromonas_bestiarum_S6_bc6__testmultiplegenomes.RAST.CDS.4595

4. Thiosulfate Sulfurtransferase
   hydrogen cyanide + thiosulfate(2-) <-> H+ + Sulfite + thiocyanate  (cytosol)
   Genes: Aeromonas_bestiarum_S6_bc6__testmultiplegenomes.RAST.CDS.4499 or Aeromonas_bestiarum_S6_bc6__testmultiplegenomes.RAST.CDS.3584

5. AMP,sulfite:thioredoxin-disulfide oxidoreductase(adenosine-5-phosphosulfate-forming)
   H2O + Phosphoadenosine phosphosulfate + Reduced thioredoxin -> AMP + 2 H+ + phosphate + Sulfite + Oxidized thioredoxin  (cytosol)
   Genes: Aeromonas_bestiarum_S6_bc6__testmultiplegenomes.RAST.CDS.4593

6. Thioredoxin reductase (EC 1.8.1.9)
   H+ + NADPH + Oxidized thioredoxin <-> NADP+ + Reduced thioredoxin  (cytosol)
   Genes: Aeromonas_bestiarum_S6_bc6__testmultiplegenomes.RAST.CDS.1520

Subsystem: Sulfur metabolism